Spermidine biosynthesis

Organism: Dioscorea rotundata
Source: Plant Reactome R-DRO-1119343; GO: spermidine biosynthetic process (GO:0008295)

Inferred computationally, by protein orthology, from the curated rice pathway; names of forms and residue numbers follow that pathway's proteins.

Part of: Amine and polyamine biosynthesis

Steps in order:

(1) Adenosylmethionine decarboxylase
Inputs: AdoMet
Outputs: CO2 + dc-AdoMet
Compartment: cytosol
Enzyme or catalyst: Homologues of adenosinemethionine decarboxylase (LOC_Os04g42090), adenosylmethionine decarboxylase activity (EC 4.1.1.50)
Where:
  AdoMet = S-adenosyl-L-methionine zwitterion
  dc-AdoMet = S-adenosylmethioninaminium
  Homologues of adenosinemethionine decarboxylase (LOC_Os04g42090) = any of LOC120266724, LOC120253400
Next: step 2
Leads on, in another pathway, to: Spermine synthase (in Spermine biosynthesis)

(2) Spermidine synthase
Inputs: Putrescine + dc-AdoMet
Outputs: MTAD + SPM
Compartment: cytosol
Enzyme or catalyst: spermidine synthase, spermidine synthase activity (EC 2.5.1.16)
Where:
  Putrescine = 1,4-butanediammonium
  MTAD = 5'-S-methyl-5'-thioadenosine
  SPM = spermidine(3+)
  spermidine synthase = any of LOC120251796, LOC120279340
Follows, from another pathway: N-carbamoylputrescine amidase (in Putrescine biosynthesis II)

Participating genes (4): LOC120251796, LOC120253400, LOC120266724, LOC120279340